Glutathione biosynthesis in Kordia periserrulae

Class: Sulfur metabolism. Proteins placed by automatic annotation (unreviewed entries).

Sub-pathway: glutathione from L-cysteine and L-glutamate
Step 2 of 2: glutathione synthase (EC 6.3.2.3). Genes: gshB (C8N46_104281, A0A2T6BZZ8)
  gamma-L-glutamyl-L-cysteine + glycine + ATP = glutathione + ADP + phosphate + H(+) [RHEA:13557]
